Galactose metabolism in Cottoperca gobio

Class: Carbohydrate metabolism. Proteins placed by automatic annotation (unreviewed entries).

Member: UDP-glucose--hexose-1-phosphate uridylyltransferase (EC 2.7.7.12). Genes: LOC115016682 (A0A6J2QPY1)
  alpha-D-galactose 1-phosphate + UDP-alpha-D-glucose = alpha-D-glucose 1-phosphate + UDP-alpha-D-galactose [RHEA:13989]
Member: UDP-glucose 4-epimerase (EC 5.1.3.2); UDP-N-acetylglucosamine 4-epimerase (EC 5.1.3.7). Genes: gale (A0A6J2S480)
  UDP-alpha-D-glucose = UDP-alpha-D-galactose [RHEA:22168]
  UDP-N-acetyl-alpha-D-glucosamine = UDP-N-acetyl-alpha-D-galactosamine [RHEA:20517]
